Cell Envelope Biosynthesis in Sulfurimonas gotlandica GD1
Subsystem of EMBL GEMs Sulfurimonas gotlandica GD1, a genome-scale metabolic model of Sulfurimonas gotlandica GD1. It holds 110 reactions and 41 genes.
The model file names no subsystems; reactions are grouped by the subsystem or pathway that their identifiers have in BiGG, VMH, KEGG or MetaCyc, so a group may be only a fragment of its pathway.

- Acetoacetyl-ACP + H+ + Nicotinamide adenine dinucleotide phosphate - reduced <=> (3R)-3-Hydroxyacyl-[acyl-carrier protein] + Nicotinamide adenine dinucleotide phosphate in the cytosol. 3-oxoacyl-[acyl-carrier-protein] reductase (n-C4:0) (EC 1.1.1.100), encoded by WP_008335585.1 or WP_008338106.1.
- (3R)-3-Hydroxyacyl-[acyl-carrier protein] => But-2-enoyl-[acyl-carrier protein] + H2O in the cytosol. 3-hydroxyacyl-[acyl-carrier-protein] dehydratase (n-C4:0) (EC 4.2.1.58), encoded by WP_008337906.1.
- But-2-enoyl-[acyl-carrier protein] + H+ + Nicotinamide adenine dinucleotide - reduced => Butyryl-ACP (n-C4:0ACP) + Nicotinamide adenine dinucleotide in the cytosol. Enoyl-[acyl-carrier-protein] reductase (NADH) (n-C4:0) (EC 2.3.1.-), no gene assigned.
- Butyryl-ACP (n-C4:0ACP) + H+ + Malonyl-[acyl-carrier protein] => 3-Oxohexanoyl-[acyl-carrier protein] + Acyl carrier protein + CO2 in the cytosol. 3-oxoacyl-[acyl-carrier-protein] synthase (n-C6:0) (EC 2.3.1.86), encoded by WP_008335056.1 or WP_008335242.1 or WP_008336156.1 or WP_008341008.1.
- 3-Oxohexanoyl-[acyl-carrier protein] + H+ + Nicotinamide adenine dinucleotide phosphate - reduced <=> (R)-3-Hydroxyhexanoyl-[acyl-carrier protein] + Nicotinamide adenine dinucleotide phosphate in the cytosol. 3-oxoacyl-[acyl-carrier-protein] reductase (n-C6:0) (EC 2.3.1.86), encoded by WP_008335585.1 or WP_008338106.1.
- (R)-3-Hydroxyhexanoyl-[acyl-carrier protein] => H2O + Trans-Hex-2-enoyl-[acyl-carrier protein] in the cytosol. 3-hydroxyacyl-[acyl-carrier-protein] dehydratase (n-C6:0) (EC 4.2.1.59), encoded by WP_008337906.1.
- H+ + Nicotinamide adenine dinucleotide - reduced + Trans-Hex-2-enoyl-[acyl-carrier protein] => Hexanoyl-ACP (n-C6:0ACP) + Nicotinamide adenine dinucleotide in the cytosol. Enoyl-[acyl-carrier-protein] reductase (NADH) (n-C6:0) (EC 2.3.1.-), no gene assigned.
- H+ + Hexanoyl-ACP (n-C6:0ACP) + Malonyl-[acyl-carrier protein] => 3-Oxooctanoyl-[acyl-carrier protein] + Acyl carrier protein + CO2 in the cytosol. 3-oxoacyl-[acyl-carrier-protein] synthase (n-C8:0) (EC 2.3.1.86), encoded by WP_008335056.1 or WP_008335242.1 or WP_008336156.1 or WP_008341008.1.
- 3-Oxooctanoyl-[acyl-carrier protein] + H+ + Nicotinamide adenine dinucleotide phosphate - reduced <=> (R)-3-Hydroxyoctanoyl-[acyl-carrier protein] + Nicotinamide adenine dinucleotide phosphate in the cytosol. 3-oxoacyl-[acyl-carrier-protein] reductase (n-C8:0) (EC 2.3.1.86), encoded by WP_008335585.1 or WP_008338106.1.
- (R)-3-Hydroxyoctanoyl-[acyl-carrier protein] => H2O + Trans-Oct-2-enoyl-[acyl-carrier protein] in the cytosol. 3-hydroxyacyl-[acyl-carrier-protein] dehydratase (n-C8:0) (EC 4.2.1.59), encoded by WP_008337906.1.
- H+ + Nicotinamide adenine dinucleotide - reduced + Trans-Oct-2-enoyl-[acyl-carrier protein] => Nicotinamide adenine dinucleotide + Octanoyl-ACP (n-C8:0ACP) in the cytosol. Enoyl-[acyl-carrier-protein] reductase (NADH) (n-C8:0) (EC 2.3.1.-), no gene assigned.
- H+ + Malonyl-[acyl-carrier protein] + Octanoyl-ACP (n-C8:0ACP) => 3-Oxodecanoyl-[acyl-carrier protein] + Acyl carrier protein + CO2 in the cytosol. 3-oxoacyl-[acyl-carrier-protein] synthase (n-C10:0) (EC 2.3.1.86), encoded by WP_008335056.1 or WP_008335242.1 or WP_008336156.1 or WP_008341008.1.
- 3-Oxodecanoyl-[acyl-carrier protein] + H+ + Nicotinamide adenine dinucleotide phosphate - reduced <=> (R)-3-Hydroxydecanoyl-[acyl-carrier protein] + Nicotinamide adenine dinucleotide phosphate in the cytosol. 3-oxoacyl-[acyl-carrier-protein] reductase (n-C10:0) (EC 2.3.1.86), encoded by WP_008335585.1 or WP_008338106.1.
- (R)-3-Hydroxydecanoyl-[acyl-carrier protein] => H2O + Trans-Dec-2-enoyl-[acyl-carrier protein] in the cytosol. 3-hydroxyacyl-[acyl-carrier-protein] dehydratase (n-C10:0) (EC 4.2.1.59), encoded by WP_008337906.1.
- Trans-Dec-2-enoyl-[acyl-carrier protein] <=> Cis-dec-3-enoyl-[acyl-carrier protein] (n-C10:1) in the cytosol. Trans-2-decenoyl-ACP isomerase, encoded by WP_008337906.1.
- Cis-dec-3-enoyl-[acyl-carrier protein] (n-C10:1) + H+ + Malonyl-[acyl-carrier protein] => 3-oxo-cis-dodec-5-enoyl-[acyl-carrier protein] + Acyl carrier protein + CO2 in the cytosol. 3-oxoacyl-[acyl-carrier-protein] synthase (n-C12:1) (EC 2.3.1.41), encoded by WP_008335056.1 or WP_008335242.1 or WP_008336156.1 or WP_008341008.1.
- 3-oxo-cis-dodec-5-enoyl-[acyl-carrier protein] + H+ + Nicotinamide adenine dinucleotide phosphate - reduced => (R)-3-hydroxy-cis-dodec-5-enoyl-[acyl-carrier protein] + Nicotinamide adenine dinucleotide phosphate in the cytosol. 3-oxoacyl-[acyl-carrier-protein] reductase (n-C12:1) (EC 1.1.1.100), encoded by WP_008335585.1 or WP_008338106.1.
- (R)-3-hydroxy-cis-dodec-5-enoyl-[acyl-carrier protein] => H2O + Trans-3-cis-5-dodecenoyl-[acyl-carrier protein] in the cytosol. 3-hydroxyacyl-[acyl-carrier-protein] dehydratase (n-C12:1) (EC 4.2.1.61), encoded by WP_008337906.1.
- H+ + Nicotinamide adenine dinucleotide - reduced + Trans-3-cis-5-dodecenoyl-[acyl-carrier protein] => Cis-dodec-5-enoyl-[acyl-carrier protein] (n-C12:1) + Nicotinamide adenine dinucleotide in the cytosol. Enoyl-[acyl-carrier-protein] reductase (NADH) (n-C12:1) (EC 1.3.1.9), no gene assigned.
- Cis-dodec-5-enoyl-[acyl-carrier protein] (n-C12:1) + H+ + Malonyl-[acyl-carrier protein] => 3-oxo-cis-myristol-7-eoyl-[acyl-carrier protein] + Acyl carrier protein + CO2 in the cytosol. 3-oxoacyl-[acyl-carrier-protein] synthase (n-C14:1) (EC 2.3.1.41), encoded by WP_008335056.1 or WP_008335242.1 or WP_008336156.1 or WP_008341008.1.
- 3-oxo-cis-myristol-7-eoyl-[acyl-carrier protein] + H+ + Nicotinamide adenine dinucleotide phosphate - reduced => (R)-3-hydroxy-cis-myristol-7-eoyl-[acyl-carrier protein] + Nicotinamide adenine dinucleotide phosphate in the cytosol. 3-oxoacyl-[acyl-carrier-protein] reductase (n-C14:1) (EC 1.1.1.100), encoded by WP_008335585.1 or WP_008338106.1.
- (R)-3-hydroxy-cis-myristol-7-eoyl-[acyl-carrier protein] => H2O + Trans-3-cis-7-myristoleoyl-[acyl-carrier protein] in the cytosol. 3-hydroxyacyl-[acyl-carrier-protein] dehydratase (n-C14:1) (EC 4.2.1.61), encoded by WP_008337906.1.
- H+ + Nicotinamide adenine dinucleotide - reduced + Trans-3-cis-7-myristoleoyl-[acyl-carrier protein] => Nicotinamide adenine dinucleotide + Cis-tetradec-7-enoyl-[acyl-carrier protein] (n-C14:1) in the cytosol. Enoyl-[acyl-carrier-protein] reductase (NADH) (n-C14:1) (EC 1.3.1.9), no gene assigned.
- H+ + Malonyl-[acyl-carrier protein] + Cis-tetradec-7-enoyl-[acyl-carrier protein] (n-C14:1) => 3-oxo-cis-palm-9-eoyl-[acyl-carrier protein] + Acyl carrier protein + CO2 in the cytosol. 3-oxoacyl-[acyl-carrier-protein] synthase (n-C16:1) (EC 2.3.1.41), encoded by WP_008335056.1 or WP_008335242.1 or WP_008336156.1 or WP_008341008.1.
- 3-oxo-cis-palm-9-eoyl-[acyl-carrier protein] + H+ + Nicotinamide adenine dinucleotide phosphate - reduced => (R)-3-hydroxy-cis-palm-9-eoyl-[acyl-carrier protein] + Nicotinamide adenine dinucleotide phosphate in the cytosol. 3-oxoacyl-[acyl-carrier-protein] reductase (n-C16:1) (EC 1.1.1.100), encoded by WP_008335585.1 or WP_008338106.1.
- (R)-3-hydroxy-cis-palm-9-eoyl-[acyl-carrier protein] => H2O + Trans-3-cis-9-palmitoleoyl-[acyl-carrier protein] in the cytosol. 3-hydroxyacyl-[acyl-carrier-protein] dehydratase (n-C16:1) (EC 4.2.1.61), encoded by WP_008337906.1.
- H+ + Nicotinamide adenine dinucleotide - reduced + Trans-3-cis-9-palmitoleoyl-[acyl-carrier protein] => Cis-hexadec-9-enoyl-[acyl-carrier protein] (n-C16:1) + Nicotinamide adenine dinucleotide in the cytosol. Enoyl-[acyl-carrier-protein] reductase (NADH) (n-C16:1) (EC 1.3.1.9), no gene assigned.
- H+ + Cis-hexadec-9-enoyl-[acyl-carrier protein] (n-C16:1) + Malonyl-[acyl-carrier protein] => 3-oxo-cis-vacc-11-enoyl-[acyl-carrier protein] + Acyl carrier protein + CO2 in the cytosol. 3-oxoacyl-[acyl-carrier-protein] synthase (n-C18:1) (EC 2.3.1.179), encoded by WP_008335056.1 or WP_008335242.1 or WP_008336156.1 or WP_008341008.1.
- 3-oxo-cis-vacc-11-enoyl-[acyl-carrier protein] + H+ + Nicotinamide adenine dinucleotide phosphate - reduced => (R)-3-hydroxy-cis-vacc-11-enoyl-[acyl-carrier protein] + Nicotinamide adenine dinucleotide phosphate in the cytosol. 3-oxoacyl-[acyl-carrier-protein] reductase (n-C18:1) (EC 1.1.1.100), encoded by WP_008335585.1 or WP_008338106.1.
- (R)-3-hydroxy-cis-vacc-11-enoyl-[acyl-carrier protein] => H2O + Trans-3-cis-11-vacceoyl-[acyl-carrier protein] in the cytosol. 3-hydroxyacyl-[acyl-carrier-protein] dehydratase (n-C18:1) (EC 4.2.1.61), encoded by WP_008337906.1.
- H+ + Nicotinamide adenine dinucleotide - reduced + Trans-3-cis-11-vacceoyl-[acyl-carrier protein] => Nicotinamide adenine dinucleotide + Cis-octadec-11-enoyl-[acyl-carrier protein] (n-C18:1) in the cytosol. Enoyl-[acyl-carrier-protein] reductase (NADH) (n-C18:1) (EC 1.3.1.9), no gene assigned.
- Acyl carrier protein + ATP + Tetradecanoate (n-C14:0) => AMP + Myristoyl-ACP (n-C14:0ACP) + Diphosphate in the cytosol. Acyl-[acyl-carrier-protein] synthetase (n-C14:0) (EC 6.2.1.20), encoded by WP_008337107.1 or WP_008337477.1 or (WP_008336930.1 and WP_008338053.1).
- H+ + Malonyl-[acyl-carrier protein] + Myristoyl-ACP (n-C14:0ACP) => 3-Oxohexadecanoyl-[acyl-carrier protein] + Acyl carrier protein + CO2 in the cytosol. 3-oxoacyl-[acyl-carrier-protein] synthase (n-C16:0) (EC 2.3.1.86), encoded by WP_008335056.1 or WP_008335242.1 or WP_008336156.1 or WP_008341008.1.
- 3-Oxohexadecanoyl-[acyl-carrier protein] + H+ + Nicotinamide adenine dinucleotide phosphate - reduced <=> R-3-hydroxypalmitoyl-[acyl-carrier protein] + Nicotinamide adenine dinucleotide phosphate in the cytosol. 3-oxoacyl-[acyl-carrier-protein] reductase (n-C16:0) (EC 2.3.1.86), encoded by WP_008335585.1 or WP_008338106.1.
- R-3-hydroxypalmitoyl-[acyl-carrier protein] => H2O + Trans-Hexadec-2-enoyl-[acyl-carrier protein] in the cytosol. 3-hydroxyacyl-[acyl-carrier-protein] dehydratase (n-C16:0) (EC 4.2.1.59), encoded by WP_008337906.1.
- H+ + Nicotinamide adenine dinucleotide - reduced + Trans-Hexadec-2-enoyl-[acyl-carrier protein] => Nicotinamide adenine dinucleotide + Palmitoyl-ACP (n-C16:0ACP) in the cytosol. Enoyl-[acyl-carrier-protein] reductase (NADH) (n-C16:0) (EC 1.3.1.9), no gene assigned.
- H+ + Malonyl-[acyl-carrier protein] + Palmitoyl-ACP (n-C16:0ACP) => 3-Oxooctadecanoyl-[acyl-carrier protein] + Acyl carrier protein + CO2 in the cytosol. 3-oxoacyl-[acyl-carrier-protein] synthase (n-C18:0) (EC 2.3.1.41), encoded by WP_008335056.1 or WP_008335242.1 or WP_008336156.1 or WP_008341008.1.
- 3-Oxooctadecanoyl-[acyl-carrier protein] + H+ + Nicotinamide adenine dinucleotide phosphate - reduced <=> (R)-3-Hydroxyoctadecanoyl-[acyl-carrier protein] + Nicotinamide adenine dinucleotide phosphate in the cytosol. 3-oxoacyl-[acyl-carrier-protein] reductase (n-C18:0) (EC 1.1.1.100), encoded by WP_008335585.1 or WP_008338106.1.
- (R)-3-Hydroxyoctadecanoyl-[acyl-carrier protein] => H2O + Trans-octadec-2-enoyl-[acyl-carrier protein] in the cytosol. 3-hydroxyacyl-[acyl-carrier-protein] dehydratase (n-C18:0) (EC 4.2.1.61), encoded by WP_008337906.1.
- H+ + Nicotinamide adenine dinucleotide - reduced + Trans-octadec-2-enoyl-[acyl-carrier protein] => Nicotinamide adenine dinucleotide + Octadecanoyl-ACP (n-C18:0ACP) in the cytosol. Enoyl-[acyl-carrier-protein] reductase (NADH) (n-C18:0) (EC 1.3.1.9), no gene assigned.
- Acyl carrier protein + ATP + Tetradecenoate (n-C14:1) => AMP + Diphosphate + Cis-tetradec-7-enoyl-[acyl-carrier protein] (n-C14:1) in the cytosol. Acyl-[acyl-carrier-protein] synthetase  (n-C14:1) (EC 6.2.1.20), encoded by WP_008337107.1 or WP_008337477.1 or (WP_008336930.1 and WP_008338053.1).
- Acyl carrier protein + ATP + Hexadecanoate (n-C16:0) => AMP + Palmitoyl-ACP (n-C16:0ACP) + Diphosphate in the cytosol. Acyl-[acyl-carrier-protein] synthetase  (n-C16:0) (EC 6.2.1.20), encoded by WP_008337107.1 or WP_008337477.1 or (WP_008336930.1 and WP_008338053.1).
- Acyl carrier protein + ATP + Hexadecenoate (n-C16:1) => AMP + Cis-hexadec-9-enoyl-[acyl-carrier protein] (n-C16:1) + Diphosphate in the cytosol. Acyl-[acyl-carrier-protein] synthetase  (n-C16:1), encoded by WP_008337107.1 or WP_008337477.1 or (WP_008336930.1 and WP_008338053.1).
- Acyl carrier protein + ATP + Octadecenoate (n-C18:1) => AMP + Cis-octadec-11-enoyl-[acyl-carrier protein] (n-C18:1) + Diphosphate in the cytosol. Acyl-[acyl-carrier-protein] synthetase  (n-C18:1), encoded by WP_008337107.1 or WP_008337477.1 or (WP_008336930.1 and WP_008338053.1).
- Acyl carrier protein + ATP + Octadecanoate (n-C18:0) => AMP + Octadecanoyl-ACP (n-C18:0ACP) + Diphosphate in the cytosol. Acyl-[acyl-carrier-protein] synthetase  (n-C18:0) (EC 6.2.1.20), encoded by WP_008337107.1 or WP_008337477.1 or (WP_008336930.1 and WP_008338053.1).
- Acyl carrier protein + ATP + Dodecanoate (n-C12:0) => AMP + Dodecanoyl-ACP (n-C12:0ACP) + Diphosphate in the cytosol. Acyl-[acyl-carrier-protein] synthetase  (n-C12:0) (EC 6.2.1.), encoded by WP_008337107.1 or WP_008337477.1 or (WP_008336930.1 and WP_008338053.1).
- Dodecanoyl-ACP (n-C12:0ACP) + H+ + Malonyl-[acyl-carrier protein] => 3-Oxotetradecanoyl-[acyl-carrier protein] + Acyl carrier protein + CO2 in the cytosol. 3-oxoacyl-[acyl-carrier-protein] synthase (n-C14:0) (EC 2.3.1.86), encoded by WP_008335056.1 or WP_008335242.1 or WP_008336156.1 or WP_008341008.1.
- 3-Oxotetradecanoyl-[acyl-carrier protein] + H+ + Nicotinamide adenine dinucleotide phosphate - reduced <=> (R)-3-Hydroxytetradecanoyl-[acyl-carrier protein] + Nicotinamide adenine dinucleotide phosphate in the cytosol. 3-oxoacyl-[acyl-carrier-protein] reductase (n-C14:0) (EC 2.3.1.86), encoded by WP_008335585.1 or WP_008338106.1.
- (R)-3-Hydroxytetradecanoyl-[acyl-carrier protein] => H2O + Trans-Tetradec-2-enoyl-[acyl-carrier protein] in the cytosol. 3-hydroxyacyl-[acyl-carrier-protein] dehydratase (n-C14:0) (EC 4.2.1.59), encoded by WP_008337906.1.
- H+ + Nicotinamide adenine dinucleotide - reduced + Trans-Tetradec-2-enoyl-[acyl-carrier protein] => Myristoyl-ACP (n-C14:0ACP) + Nicotinamide adenine dinucleotide in the cytosol. Enoyl-[acyl-carrier-protein] reductase (NADH) (n-C14:0) (EC 2.3.1.-), no gene assigned.
- Acyl carrier protein + ATP + Decanoate (n-C10:0) => AMP + Decanoyl-ACP (n-C10:0ACP) + Diphosphate in the cytosol. Acyl-[acyl-carrier-protein] synthetase  (n-C10:0) (EC 6.2.1.20), encoded by WP_008337107.1 or WP_008337477.1 or (WP_008336930.1 and WP_008338053.1).
- Decanoyl-ACP (n-C10:0ACP) + H+ + Malonyl-[acyl-carrier protein] => 3-Oxododecanoyl-[acyl-carrier protein] + Acyl carrier protein + CO2 in the cytosol. 3-oxoacyl-[acyl-carrier-protein] synthase (n-C12:0) (EC 2.3.1.86), encoded by WP_008335056.1 or WP_008335242.1 or WP_008336156.1 or WP_008341008.1.
- 3-Oxododecanoyl-[acyl-carrier protein] + H+ + Nicotinamide adenine dinucleotide phosphate - reduced <=> (R)-3-Hydroxydodecanoyl-[acyl-carrier protein] + Nicotinamide adenine dinucleotide phosphate in the cytosol. 3-oxoacyl-[acyl-carrier-protein] reductase (n-C12:0) (EC 2.3.1.86), encoded by WP_008335585.1 or WP_008338106.1.
- (R)-3-Hydroxydodecanoyl-[acyl-carrier protein] => H2O + Trans-Dodec-2-enoyl-[acyl-carrier protein] in the cytosol. 3-hydroxyacyl-[acyl-carrier-protein] dehydratase (n-C12:0) (EC 4.2.1.59), encoded by WP_008337906.1.
- H+ + Nicotinamide adenine dinucleotide - reduced + Trans-Dodec-2-enoyl-[acyl-carrier protein] => Dodecanoyl-ACP (n-C12:0ACP) + Nicotinamide adenine dinucleotide in the cytosol. Enoyl-[acyl-carrier-protein] reductase (NADH) (n-C12:0) (EC 2.3.1.-), no gene assigned.
- Acyl carrier protein + ATP + Octanoate (n-C8:0) => AMP + Octanoyl-ACP (n-C8:0ACP) + Diphosphate in the cytosol. Acyl-[acyl-carrier-protein] synthetase  (n-C8:0) (EC 6.2.1.), encoded by WP_008337107.1 or WP_008337477.1 or (WP_008336930.1 and WP_008338053.1).
- H2O + Octanoyl-ACP (n-C8:0ACP) => Acyl carrier protein + H+ + Octanoate (n-C8:0) in the cytosol. Fatty-acyl-ACP hydrolase (EC 3.1.2.21), no gene assigned.
- 2 D-Alanine + ATP <=> ADP + D-Alanyl-D-alanine + H+ + Phosphate in the cytosol. D-alanine-D-alanine ligase (reversible) (EC 6.3.2.4), encoded by WP_008335317.1 or WP_008339612.1.
- D-Alanyl-D-alanine + ATP + UDP-N-acetylmuramoyl-L-alanyl-D-gamma-glutamyl-meso-2,6-diaminopimelate => ADP + H+ + Phosphate + UDP-N-acetylmuramoyl-L-alanyl-D-glutamyl-meso-2,6-diaminopimeloyl-D-alanyl-D-alanine in the cytosol. UDP-N-acetylmuramoyl-L-alanyl-D-glutamyl-meso-2,6-diaminopimeloyl-D-alanyl-D-alanine synthetase (EC 6.3.2.10), encoded by WP_008339810.1.
- Undecaprenyl phosphate + UDP-N-acetylmuramoyl-L-alanyl-D-glutamyl-meso-2,6-diaminopimeloyl-D-alanyl-D-alanine => Undecaprenyl-diphospho-N-acetylmuramoyl-L-alanyl-D-glutamyl-meso-2,6-diaminopimeloyl-D-alanyl-D-alanine + UMP in the cytosol. Phospho-N-acetylmuramoyl-pentapeptide-transferase (meso-2,6-diaminopimelate) (EC 2.7.8.13), encoded by WP_008340624.1.
- UDP-N-acetyl-D-glucosamine + Undecaprenyl-diphospho-N-acetylmuramoyl-L-alanyl-D-glutamyl-meso-2,6-diaminopimeloyl-D-alanyl-D-alanine => H+ + Undecaprenyl-diphospho-N-acetylmuramoyl-(N-acetylglucosamine)-L-ala-D-glu-meso-2,6-diaminopimeloyl-D-ala-D-ala + UDP in the cytosol. UDP-N-acetylglucosamine-N-acetylmuramyl-(pentapeptide)pyrophosphoryl-undecaprenol N-acetylglucosamine transferase (EC 2.4.1.227), encoded by WP_008335383.1.
- ATP [cytosol] + Coenzyme A [cytosol] + Decanoate (n-C10:0) [periplasm] + H+ [periplasm] => AMP [cytosol] + Decanoyl-CoA (n-C10:0CoA) [cytosol] + H+ [cytosol] + Diphosphate [cytosol]. Fatty-acid-CoA ligase (decanoate transport via vectoral Co-A coupling), encoded by WP_008337107.1.
- Decanoyl-CoA (n-C10:0CoA) + H2O => Coenzyme A + Decanoate (n-C10:0) + H+ in the cytosol. Fatty-acid-CoA thioesterase (decanoate) (EC 3.1.2.2), no gene assigned.
- ATP [cytosol] + Coenzyme A [cytosol] + Dodecanoate (n-C12:0) [periplasm] + H+ [periplasm] => AMP [cytosol] + Dodecanoyl-CoA (n-C12:0CoA) [cytosol] + H+ [cytosol] + Diphosphate [cytosol]. Fatty-acid-CoA ligase (dodecanoate transport via vectoral Co-A coupling), encoded by WP_008337107.1.
- Dodecanoyl-CoA (n-C12:0CoA) + H2O => Coenzyme A + Dodecanoate (n-C12:0) + H+ in the cytosol. Fatty-acid-CoA thioesterase (dodecanoate) (EC 3.1.2.2), no gene assigned.
- ATP [cytosol] + Coenzyme A [cytosol] + H+ [periplasm] + Tetradecanoate (n-C14:0) [periplasm] => AMP [cytosol] + H+ [cytosol] + Diphosphate [cytosol] + Tetradecanoyl-CoA (n-C14:0CoA) [cytosol]. Fatty-acid-CoA ligase (tetradecanoate transport via vectoral Co-A coupling), encoded by WP_008337107.1.
- ATP [cytosol] + Coenzyme A [cytosol] + H+ [periplasm] + Tetradecenoate (n-C14:1) [periplasm] => AMP [cytosol] + H+ [cytosol] + Diphosphate [cytosol] + Tetradecenoyl-CoA (n-C14:1CoA) [cytosol]. Fatty-acid-CoA ligase (tetradecenoate transport via vectoral Co-A coupling), encoded by WP_008337107.1.
- H2O + Tetradecenoyl-CoA (n-C14:1CoA) => Coenzyme A + H+ + Tetradecenoate (n-C14:1) in the cytosol. Fatty-acid-CoA thioesterase (tetradecenoate), no gene assigned.
- ATP [cytosol] + Coenzyme A [cytosol] + H+ [periplasm] + Hexadecanoate (n-C16:0) [periplasm] => AMP [cytosol] + H+ [cytosol] + Palmitoyl-CoA (n-C16:0CoA) [cytosol] + Diphosphate [cytosol]. Fatty-acid-CoA ligase (hexadecanoate transport via vectoral Co-A coupling), encoded by WP_008337107.1.
- ATP [cytosol] + Coenzyme A [cytosol] + H+ [periplasm] + Hexadecenoate (n-C16:1) [periplasm] => AMP [cytosol] + H+ [cytosol] + Hexadecenoyl-CoA (n-C16:1CoA) [cytosol] + Diphosphate [cytosol]. Fatty-acid-CoA ligase (hexadecenoate transport via vectoral Co-A coupling), encoded by WP_008337107.1.
- H2O + Hexadecenoyl-CoA (n-C16:1CoA) => Coenzyme A + H+ + Hexadecenoate (n-C16:1) in the cytosol. Fatty-acid-CoA thioesterase (hexadecenoate), no gene assigned.
- ATP [cytosol] + Coenzyme A [cytosol] + H+ [periplasm] + Octadecanoate (n-C18:0) [periplasm] => AMP [cytosol] + H+ [cytosol] + Diphosphate [cytosol] + Stearoyl-CoA (n-C18:0CoA) [cytosol]. Fatty-acid-CoA ligase (octadecanoate transport via vectoral Co-A coupling), encoded by WP_008337107.1.
- ATP [cytosol] + Coenzyme A [cytosol] + H+ [periplasm] + Octadecenoate (n-C18:1) [periplasm] => AMP [cytosol] + H+ [cytosol] + Octadecenoyl-CoA (n-C18:1CoA) [cytosol] + Diphosphate [cytosol]. Fatty-acid-CoA ligase (octadecenoate transport via vectoral Co-A coupling), encoded by WP_008337107.1.
- ATP [cytosol] + Coenzyme A [cytosol] + H+ [periplasm] + Hexanoate (n-C6:0) [periplasm] => AMP [cytosol] + H+ [cytosol] + Hexanoyl-CoA (n-C6:0CoA) [cytosol] + Diphosphate [cytosol]. Fatty-acid-CoA ligase (hexanoate transport via vectoral Co-A coupling), encoded by WP_008337107.1.
- ATP [cytosol] + Coenzyme A [cytosol] + H+ [periplasm] + Octanoate (n-C8:0) [periplasm] => AMP [cytosol] + H+ [cytosol] + Octanoyl-CoA (n-C8:0CoA) [cytosol] + Diphosphate [cytosol]. Fatty-acid-CoA ligase (octanoate transport via vectoral Co-A coupling), encoded by WP_008337107.1.
- Acetyl-CoA + D-Glucosamine 1-phosphate => N-Acetyl-D-glucosamine 1-phosphate + Coenzyme A + H+ in the cytosol. Glucosamine-1-phosphate N-acetyltransferase (EC 2.3.1.157), encoded by WP_008335785.1 or WP_008337343.1.
- N-Acetyl-D-glucosamine 1-phosphate + H+ + UTP => Diphosphate + UDP-N-acetyl-D-glucosamine in the cytosol. UDP-N-acetylglucosamine diphosphorylase (EC 2.7.7.23), encoded by WP_008335785.1 or WP_008337343.1.
- Phosphoenolpyruvate + UDP-N-acetyl-D-glucosamine => Phosphate + UDP-N-acetyl-3-O-(1-carboxyvinyl)-D-glucosamine in the cytosol. UDP-N-acetylglucosamine 1-carboxyvinyltransferase (EC 2.5.1.7), encoded by WP_008335866.1.
- H+ + Nicotinamide adenine dinucleotide phosphate - reduced + UDP-N-acetyl-3-O-(1-carboxyvinyl)-D-glucosamine => Nicotinamide adenine dinucleotide phosphate + UDP-N-acetylmuramate in the cytosol. UDP-N-acetylenolpyruvoylglucosamine reductase (EC 1.3.1.98), encoded by WP_008336733.1.
- L-Alanine + ATP + UDP-N-acetylmuramate => ADP + H+ + Phosphate + UDP-N-acetylmuramoyl-L-alanine in the cytosol. UDP-N-acetylmuramoyl-L-alanine synthetase (EC 6.3.2.8), encoded by WP_008340097.1.
- ATP + D-Glutamate + UDP-N-acetylmuramoyl-L-alanine => ADP + H+ + Phosphate + UDP-N-acetylmuramoyl-L-alanyl-D-glutamate in the cytosol. UDP-N-acetylmuramoyl-L-alanyl-D-glutamate synthetase (EC 6.3.2.9), encoded by WP_008337836.1.
- Meso-2,6-Diaminoheptanedioate + ATP + UDP-N-acetylmuramoyl-L-alanyl-D-glutamate => ADP + H+ + Phosphate + UDP-N-acetylmuramoyl-L-alanyl-D-gamma-glutamyl-meso-2,6-diaminopimelate in the cytosol. UDP-N-acetylmuramoyl-L-alanyl-D-glutamyl-meso-2,6-diaminopimelate synthetase (EC 6.3.2.13), encoded by WP_008339083.1.
- CTP + D-Glucose 1-phosphate + H+ <=> Diphosphate + CDP-glucose in the cytosol. Alpha-D-glucose cytidylyltransferase (EC 2.7.7.33), no gene assigned.
- CDP-glucose => H2O + CDP-4-dehydro-6-deoxy-D-glucose in the cytosol. CDP glucose 4 6 dehydratase (EC 4.2.1.45), no gene assigned.
- H+ + Nicotinamide adenine dinucleotide - reduced + CDP-4-dehydro-6-deoxy-D-glucose => H2O + Nicotinamide adenine dinucleotide + CDP-4-dehydro-3-6-dideoxy-D-glucose in the cytosol. CDP 4 dehydro 6 deoxyglucose reductase, no gene assigned.
- H+ + Nicotinamide adenine dinucleotide - reduced + CDP-4-dehydro-3-6-dideoxy-D-glucose => Nicotinamide adenine dinucleotide + CDP-abequose in the cytosol. CDP abequose synthase, no gene assigned.
- CDP-abequose + Undecaprenyl diphosphate galactose-rhamnose-mannose => CDP + H+ + Undecaprenyl diphosphate galactose-rhamnose-mannose-abequose in the cytosol. Abequosyl transferase, no gene assigned.
- Acetyl-CoA + Undecaprenyl diphosphate galactose-rhamnose-mannose-abequose => Coenzyme A + Undecaprenyl diphosphate galactose-rhamnose-mannose-abequose-acetyl in the cytosol. O-antigen Acetyl-Transferase, no gene assigned.
- DTTP + D-Glucose 1-phosphate + H+ => DTDPglucose + Diphosphate in the cytosol. Glucose-1-phosphate thymidylyltransferase (EC 2.7.7.24), encoded by WP_008336047.1 or WP_008337809.1.
- DTDPglucose => DTDP-4-dehydro-6-deoxy-D-glucose + H2O in the cytosol. DTDPglucose 4,6-dehydratase (EC 4.2.1.46), encoded by WP_008335803.1 or WP_008337720.1 or WP_008337936.1.
- DTDP-4-dehydro-6-deoxy-D-glucose => DTDP-4-dehydro-6-deoxy-L-mannose in the cytosol. DTDP-4-dehydrorhamnose 3,5-epimerase (EC 5.1.3.13), encoded by WP_008337689.1 or WP_008337729.1.
- DTDP-4-dehydro-6-deoxy-L-mannose + H+ + Nicotinamide adenine dinucleotide phosphate - reduced => DTDP-L-rhamnose + Nicotinamide adenine dinucleotide phosphate in the cytosol. DTDP-4-dehydrorhamnose reductase (EC 1.1.1.133), encoded by WP_008340530.1.
- DTDP-L-rhamnose + Undecaprenyl diphosphate galactose => DTDP + H+ + Undecaprenyl diphosphate galactose-rhamnose in the cytosol. Rhamnosyl transferase, no gene assigned.
- GDP-D-mannose + Undecaprenyl diphosphate galactose-rhamnose => GDP + H+ + Undecaprenyl diphosphate galactose-rhamnose-mannose in the cytosol. Mannosyl transferase, no gene assigned.
- D-Glucose 1-phosphate + H+ + UTP => Diphosphate + UDPglucose in the cytosol. UTP-glucose-1-phosphate uridylyltransferase (irreversible) (EC 2.7.7.9), encoded by WP_008336047.1 or WP_008336907.1.
- H2O + 2 Nicotinamide adenine dinucleotide + UDPglucose => 3 H+ + 2 Nicotinamide adenine dinucleotide - reduced + UDP-D-glucuronate in the cytosol. UDPglucose 6-dehydrogenase (EC 1.1.1.22), encoded by WP_008335042.1.
- D-Fructose 6-phosphate + L-Glutamine => D-Glucosamine 6-phosphate + L-Glutamate in the cytosol. Glutamine-fructose-6-phosphate transaminase (EC 2.6.1.16), encoded by WP_008338086.1.
- D-Glucosamine 1-phosphate <=> D-Glucosamine 6-phosphate in the cytosol. Phosphoglucosamine mutase (EC 5.4.2.10), encoded by WP_008335569.1.
- D-Glutamate <=> L-Glutamate in the cytosol. Glutamate racemase (EC 5.1.1.3), encoded by WP_008340615.1.
- CMP + H+ + 0.02 Phosphatidylethanolamine (ecoli) <=> CDPethanolamine + 0.02 1,2-Diacylglycerol (E.coli) in the cytosol. Ethanolamine phosphotransferase (EC 2.7.8.1), no gene assigned.
- ATP + 0.02 1,2-Diacylglycerol (E.coli) => ADP + H+ + 0.02 Phosphatidate (E.coli) in the cytosol. Diacylglycerol kinase, encoded by WP_008337518.1.
- H2O + 0.02 Phosphatidate (E.coli) => Phosphate + 0.02 1,2-Diacylglycerol (E.coli) in the cytosol. Phosphatidate phosphatase, no gene assigned.
- H2O + 0.02 Phosphatidylethanolamine (ecoli) => H+ + 0.36 Hexadecanoate (n-C16:0) + 0.07 Hexadecenoate (n-C16:1) + 0.5 Octadecenoate (n-C18:1) + 0.02 Tetradecanoate (n-C14:0) + 0.05 Tetradecenoate (n-C14:1) + 0.02 Acyl-glycerophosphoethanolamine (E.coli) in the cytosol. Phosphlipase A (phosphatidylethanolamine), encoded by WP_008339585.1.
- H2O + 0.02 Acyl-glycerophosphoethanolamine (E.coli) => Sn-Glycero-3-phosphoethanolamine + H+ + 0.36 Hexadecanoate (n-C16:0) + 0.07 Hexadecenoate (n-C16:1) + 0.5 Octadecenoate (n-C18:1) + 0.02 Tetradecanoate (n-C14:0) + 0.05 Tetradecenoate (n-C14:1) in the cytosol. Lysophospholipase L (acyl-glycerophosphoethanolamine), no gene assigned.
- H2O + Undecaprenyl diphosphate => H+ + Phosphate + Undecaprenyl phosphate in the cytosol. Undecaprenyl-diphosphatase, encoded by WP_008336363.1.
- 2 H+ + Undecaprenyl phosphate + UDPgalactose => UMP + Undecaprenyl diphosphate galactose in the cytosol. Undecaprenol-phosphate galactosephosphotransferase, no gene assigned.
- Undecaprenyl phosphate + Uridine 5''-diphospho-{beta}-4-deoxy-4-amino-L-arabinose => Undecaprenyl phosphate-4-amino-4-deoxy-L-arabinose + UDP in the cytosol. Undecaprenyl phosphate 4-amino-4-deoxy L-arabinose synthase, encoded by WP_008337687.1.
- H2O + Undecaprenyl diphosphate => H+ + Phosphate + Undecaprenyl phosphate in the extracellular space. Undecaprenyl-diphosphatase (periplasm), encoded by WP_008336363.1.
- GDP-D-mannose + H2O => GMP + 2 H+ + D-Mannose 1-phosphate in the cytosol. GDP-mannose phyrophosphatase (EC 3.6.1.21), no gene assigned.
- GDP + H+ + D-Mannose 1-phosphate => GDP-D-mannose + Phosphate in the cytosol. Mannose-1-phosphate guanylyltransferase (GDP) (EC 2.7.7.22), encoded by WP_008335785.1 or WP_008340552.1.

Genes: WP_008337906.1, WP_008335585.1, WP_008338106.1, WP_008335056.1, WP_008335242.1, WP_008336156.1, WP_008341008.1, WP_008337107.1, WP_008337477.1, WP_008336930.1, WP_008338053.1, WP_008335317.1, WP_008339612.1, WP_008337518.1, WP_008335785.1, WP_008337343.1, WP_008336047.1, WP_008337809.1, WP_008336907.1, WP_008338086.1, WP_008340615.1, WP_008340552.1, WP_008340624.1, WP_008335569.1, WP_008339585.1, WP_008337689.1, WP_008337729.1, WP_008340530.1, WP_008335803.1, WP_008337720.1, WP_008337936.1, WP_008339083.1, WP_008335866.1, WP_008335383.1, WP_008337836.1, WP_008340097.1, WP_008336733.1, WP_008336363.1, WP_008335042.1, WP_008339810.1, WP_008337687.1